Organism: Chthonomonas calidirosea T49, genome GCF_000427095.1 (Other_Bacteria); 6 of 11 orthologous groups of one pathway present.

- Gdh, Glucose 1-dehydrogenase (COG1063; EC 1.1.1.47): CCALI_RS00640 (WP_016481534.1, 348 aa), CCALI_RS00645 (WP_016481535.1, 355 aa), CCALI_RS01925 (WP_172636613.1, 559 aa), CCALI_RS02190 (WP_016481836.1, 374 aa), CCALI_RS07110 (WP_016482796.1, 345 aa), CCALI_RS07560 (WP_016482887.1, 340 aa), CCALI_RS09435 (WP_016483256.1, 344 aa), CCALI_RS09950 (WP_016483355.1, 351 aa), CCALI_RS10795 (WP_016483519.1, 349 aa), CCALI_RS11585 (WP_016483672.1, 362 aa), CCALI_RS12855 (WP_016483905.1, 339 aa), CCALI_RS13015 (WP_016483937.1, 369 aa), CCALI_RS13680 (WP_016484059.1, 344 aa)
  (1) D-glucose + NADP(+) = D-glucono-1,5-lactone + NADPH + H(+). (2) D-glucose + NAD(+) = D-glucono-1,5-lactone + NADH + H(+)
- Gld, Glucose 1-dehydrogenase (COG2303; EC 1.1.5.9): CCALI_RS08575 (WP_016483083.1, 546 aa)
  a quinone + D-glucose = D-glucono-1,5-lactone + a quinol
- Gnl, Gluconolactonase (COG3386; EC 3.1.1.17): CCALI_RS01445 (WP_016481691.1, 325 aa), CCALI_RS01785 (WP_016481758.1, 337 aa), CCALI_RS07500 (WP_016482875.1, 431 aa)
  D-glucono-1,5-lactone + H2O = D-gluconate + H(+)
- GntF, Gluconate kinase (COG1070; EC 2.7.1.12): CCALI_RS06140 (WP_016482607.1, 498 aa), CCALI_RS09455 (WP_016483260.1, 497 aa), CCALI_RS10170 (WP_016483400.1, 517 aa)
  D-gluconate + ATP = 6-phospho-D-gluconate + ADP + H(+)
- Gad, Gluconate dehydratase (COG4948; EC 4.2.1.39): CCALI_RS03340 (WP_016482062.1, 396 aa), CCALI_RS07905 (WP_016482956.1, 392 aa), CCALI_RS09660 (WP_016483299.1, 427 aa), CCALI_RS11720 (WP_016483698.1, 355 aa), CCALI_RS13795 (WP_016484082.1, 374 aa)
  D-gluconate = 2-dehydro-3-deoxy-D-gluconate + H2O
- GarK, Glycerate 2-kinase (COG1929; EC 2.7.1.165): CCALI_RS06965 (WP_016482768.1, 400 aa)
  (R)-glycerate + ATP = (2R)-2-phosphoglycerate + ADP + H(+)
Not found in this genome: GntK (COG3265), CutA (COG1529), CutB (COG1319), CutC (COG2080), GckA (COG2379)

Pathway or system: Non-phosphorylated Entner-Doudoroff pathway.
